Pathway: Bacterial chemotaxis - Oceanobacillus oncorhynchi
KEGG pathway oon02030
Organism: Oceanobacillus oncorhynchi (Prokaryotes > Bacteria > Bacilli > Oceanobacillus)
The steps and any description are KEGG's general ones. This genome's genes are matched to them by orthology.
Class: Cellular Processes > Cell motility

Chemotaxis is the process by which cells sense chemical gradients in their environment and then move towards more favorable conditions. In chemotaxis, events at the receptors control autophosphorylation of the CheA histidine kinase, and the phosphohistidine is the substrate for the response regulator CheY, which catalyzes the transfer of the phosphoryl group to a conserved aspartate. The resulting CheY-P can interact with the switch mechanism in the motor. This interaction causes a change in behavior, such as in direction or speed of rotation of flagella.

Interactions and regulation (reference wiring, genes placed by orthology):
NP440_17950 [cheA] activates NP440_14770 [cheY] and NP440_14725 [cheB] by phosphorylation.
NP440_14725 [cheB] activates and inhibits NP440_20220 [mcp] by demethylation.
NP440_20220 [mcp] activates NP440_17950 [cheA].
NP440_14770 [cheY] acts indirectly on the complex of fliY + fliM + fliG.
NP440_14770 [cheY] dissociates from NP440_14715 [cheC].
NP440_14715 [cheC] binds NP440_14710 [cheD].
NP440_14710 [cheD] activates NP440_20220 [mcp].
The complex of fliY + fliM + fliG acts indirectly on the complex of motA + motB.
NP440_12080 [cheR] activates and inhibits NP440_20220 [mcp] by methylation.
fliY inhibits NP440_14770 [cheY] by dephosphorylation.

Genes:
NP440_20220: methyl-accepting chemotaxis protein [K03406]
NP440_17950: chemotaxis protein CheA [K03407; EC 2.7.13.3]
NP440_14770: response regulator [K03413]
NP440_14715: chemotaxis protein CheC [K03410]
NP440_14725: chemotaxis response regulator protein-glutamate methylesterase [K03412; EC 3.1.1.61, 3.5.1.44]
NP440_14710: chemotaxis protein CheD [K03411; EC 3.5.1.44]
NP440_12080: protein-glutamate O-methyltransferase CheR [K00575; EC 2.1.1.80]
fliG (NP440_14835): flagellar motor switch protein FliG [K02410]
fliM (NP440_14780): flagellar motor switch protein FliM [K02416]
fliY (NP440_14775): flagellar motor switch phosphatase FliY [K02417]
motA (NP440_17960): flagellar motor stator protein MotA [K02556]
motB (NP440_17955): flagellar motor protein MotB [K02557]
